Glutathione metabolism in Amantichitinum ursilacus

Class: Sulfur metabolism. Proteins placed by automatic annotation (unreviewed entries).

Member: gamma-glutamyltransferase (EC 2.3.2.2); glutathione gamma-glutamate hydrolase (EC 3.4.19.13). Genes: ggt (WG78_04105, A0A0N0XMI0)
  an N-terminal (5-L-glutamyl)-[peptide] + an alpha-amino acid = 5-L-glutamyl amino acid + an N-terminal L-alpha-aminoacyl-[peptide] [RHEA:23904]
  an S-substituted glutathione + H2O = an S-substituted L-cysteinylglycine + L-glutamate [RHEA:59468]
  glutathione + H2O = L-cysteinylglycine + L-glutamate [RHEA:28807]
